L-proline biosynthesis in Methyloceanibacter stevinii

Class: Amino-acid biosynthesis. Proteins placed by automatic annotation (unreviewed entries).

Sub-pathway: L-glutamate 5-semialdehyde from L-glutamate
Step 1 of 2: glutamate 5-kinase (EC 2.7.2.11). Genes: proB (AUC70_12275, A0A1E3VJK7)
  L-glutamate + ATP = L-glutamyl 5-phosphate + ADP [RHEA:14877]
Step 2 of 2: glutamate-5-semialdehyde dehydrogenase (EC 1.2.1.41). Genes: proA (AUC70_12270, A0A1E3VJL3)
  L-glutamate 5-semialdehyde + phosphate + NADP(+) = L-glutamyl 5-phosphate + NADPH + H(+) [RHEA:19541]
